Spermidine Biosynthesis I (SMP0471922, PW492692)

Organism: Acinetobacter junii SH205
Category: Metabolite Pathway / Metabolic
Propagated by homology from SMP0002054

Description
Spermidine is formed from decarboxy-SAM and putrescine by catalyzing spermidine synthase (also knowns as polyamine aminopropyltransferase). The source of putrescine is transported from outside of cell by putrescine/spermidine ABC transporter. Decarboxy-SAM comes from S-Adenosylmethionine with catalyzation of adenosylmethionine decarboxylase and cofactors: pyruvic acid and magnesium. The other product of the aminopropyltransferase reaction is S-methyl-5'-thioadenosine (MTA), which can be recycled back to L-methionine in many organisms, but not in E. coli. Inhibition of E. coli adenosylmethionine decarboxylase by spermidine appears to be the most significant regulator of polyamine biosynthesis, probably limiting it when the intracellular spermidine concentration becomes excessive. In E. coli most intracellular spermidine is bound to nucleic acids and phospholipids. (EcoCyc)

Proteins
Sulfate/thiosulfate import ATP-binding protein cysA; Sulfate transport system permease protein cysT; Oxidoreductase

Genes in the diagram
cysA, modB, cysT, HMPREF0026_01408, HMPREF0026_02190, HMPREF0026_03180

Compounds and other labels in the diagram
5'-Methylthioadenosine; Adenosine diphosphate; Adenosine triphosphate; Biotin; Carbon dioxide; Decarboxy-SAM; Hydrogen Ion; Phosphate; Putrescine; S-Adenosylmethionine; Spermidine; Water